# Multi-process regulation > UPR (Unfolded Protein Response) signalling > S1P/S2P-bZIP17/28 pathway > regulatory co-chaperone (BAG7)

Organism: Aegilops tauschii
Source: MapMan bin assignment (PLAZA 5.0)

Genes assigned to this bin (1):
- AET7Gv20021100

Identifier: 27.11.2.4
Parent bin: Multi-process regulation > UPR (Unfolded Protein Response) signalling > S1P/S2P-bZIP17/28 pathway
